Organism: Ralstonia insidiosa. Proteins placed by automatic annotation (unreviewed entries).

Sub-pathway: isopentenyl diphosphate from 1-deoxy-D-xylulose 5-phosphate
Step 1 of 6: 1-deoxy-D-xylulose-5-phosphate reductoisomerase (EC 1.1.1.267). Genes: dxr (A9Y76_08665, A0A191ZWJ4)
  2-C-methyl-D-erythritol 4-phosphate + NADP(+) = 1-deoxy-D-xylulose 5-phosphate + NADPH + H(+) [RHEA:13717]
Step 2 of 6: 2-C-methyl-D-erythritol 4-phosphate cytidylyltransferase (EC 2.7.7.60). Genes: ispD (A9Y76_06840, A0A191ZVL7)
  2-C-methyl-D-erythritol 4-phosphate + CTP + H(+) = 4-CDP-2-C-methyl-D-erythritol + diphosphate [RHEA:13429]
Step 3 of 6: 4-(cytidine 5'-diphospho)-2-C-methyl-D-erythritol kinase (EC 2.7.1.148). Genes: ispE (A9Y76_01615, A0A191ZT43)
  4-CDP-2-C-methyl-D-erythritol + ATP = 4-CDP-2-C-methyl-D-erythritol 2-phosphate + ADP + H(+) [RHEA:18437]
Step 4 of 6: 2-C-methyl-D-erythritol 2,4-cyclodiphosphate synthase (EC 4.6.1.12). Genes: ispF (A9Y76_06845, A0A191ZVT3)
  4-CDP-2-C-methyl-D-erythritol 2-phosphate = 2-C-methyl-D-erythritol 2,4-cyclic diphosphate + CMP [RHEA:23864]
Step 5 of 6: (E)-4-hydroxy-3-methylbut-2-enyl-diphosphate synthase (flavodoxin) (EC 1.17.7.3). Genes: ispG (A9Y76_09660, A0A191ZXB4)
  (2E)-4-hydroxy-3-methylbut-2-enyl diphosphate + oxidized [flavodoxin] + H2O + 2 H(+) = 2-C-methyl-D-erythritol 2,4-cyclic diphosphate + reduced [flavodoxin] [RHEA:43604]
Step 6 of 6: 4-hydroxy-3-methylbut-2-enyl diphosphate reductase (EC 1.17.7.4). Genes: ispH (A9Y76_13065, A0A191ZYT7)
  isopentenyl diphosphate + 2 oxidized [2Fe-2S]-[ferredoxin] + H2O = (2E)-4-hydroxy-3-methylbut-2-enyl diphosphate + 2 reduced [2Fe-2S]-[ferredoxin] + 2 H(+) [RHEA:24488]
  dimethylallyl diphosphate + 2 oxidized [2Fe-2S]-[ferredoxin] + H2O = (2E)-4-hydroxy-3-methylbut-2-enyl diphosphate + 2 reduced [2Fe-2S]-[ferredoxin] + 2 H(+) [RHEA:24825]

Pathway: isopentenyl diphosphate biosynthesis via DXP pathway (isoprenoid biosynthesis) in Ralstonia insidiosa.
